Polycyclic aromatic hydrocarbon degradation - Bradyrhizobium guangdongense
KEGG pathway bgq00624
Organism: Bradyrhizobium guangdongense (Prokaryotes > Bacteria > Alphaproteobacteria > Bradyrhizobium)
Derived from the reference map by orthology, which does not show that the pathway is active here.
Class: Metabolism > Xenobiotics biodegradation and metabolism

Reactions:
- Phthalate => cis-4,5-Dihydroxycyclohexa-1(6),2-diene-1,2-dicarboxylate. Phthalate + Oxygen + NADH + H+ <=> cis-4,5-Dihydroxycyclohexa-1(6),2-diene-1,2-dicarboxylate + NAD+ (R03630, EC 1.14.12.7). Catalysed by phthalate 4,5-dioxygenase: X265_35300.
- 3,4-Dihydroxybenzoate => 3-Carboxy-cis,cis-muconate. 3,4-Dihydroxybenzoate + Oxygen <=> 3-Carboxy-cis,cis-muconate (R01631, EC 1.13.11.3). Catalysed by protocatechuate 3,4-dioxygenase, alpha subunit: pcaG (X265_29535), pcaG (X265_35360); protocatechuate 3,4-dioxygenase, beta subunit: pcaH (X265_29540), pcaH (X265_35365).
